# Cysteine Metabolism (SMP0063607, PW064583)

Organism: Mus musculus
Category: Metabolite Pathway / Metabolic
Propagated by homology from PW000018

## Summary
The semi-essential amino aid cysteine is tightly regulated in the body to ensure proper levels for metabolism but maintaining levels below toxic thresholds. Cysteine can be obtained from diet or synthesized from O-acetyl-L-serine. Cystine is the dimeric form of cysteine. Cysteine is a precursor for protein synthesis and an antioxidant. Impaired cysteine metabolism has been linked with neurodegenerative disorders.

## Steps
1. Transport: L-Cysteine [Lysosome] => L-Cysteine [Cytosol]
2. L-Cysteine + Oxoglutaric acid <=> 3-Mercaptopyruvic acid + L-Glutamic acid; catalysed by Aspartate aminotransferase, cytoplasmic (Got1); in Cytoplasm
3. 3-Mercaptopyruvic acid + Cyanide => Pyruvic acid + Thiocyanate; catalysed by Thiosulfate sulfurtransferase (Tst); EC 2.8.1.2; in Cytoplasm
4. L-Cysteine + Adenosine triphosphate + L-Glutamic acid => γ-Glutamylcysteine + Adenosine diphosphate + Phosphoric acid; catalysed by Glutamate--cysteine ligase (Gclc, Gclm); EC 6.3.2.2; in Cytoplasm
5. L-Cysteine + Adenosine triphosphate + tRNA(Cys) => Adenosine monophosphate + L-Cysteinyl-tRNA(Cys) + Pyrophosphate; catalysed by Cysteine--tRNA ligase, cytoplasmic (Cars1); EC 6.1.1.16; in Cytoplasm
6. Oxygen + L-Cysteine => 3-Sulfinoalanine; EC 1.13.11.20; in Cytoplasm
7. Oxoglutaric acid + 3-Sulfinoalanine => 3-Sulfinylpyruvic acid + L-Glutamic acid; catalysed by Aspartate aminotransferase, cytoplasmic (Got1); in Cytoplasm
8. 3-Sulfinylpyruvic acid + Water => Pyruvic acid + Sulfite; spontaneous; in Cytoplasm
9. Water + L-Cysteine => Pyruvic acid + Ammonia + Hydrogen sulfide; catalysed by Cystathionine gamma-lyase (Cth); EC 4.4.1.1; in Cytoplasm
10. 3-Mercaptolactic acid + NAD => 3-Mercaptopyruvic acid + NADH; EC 1.1.1.27; in Cytoplasm

## Linked pathways
Methionine Metabolism (SMP0000033) via L-Cysteine; Sulfate/Sulfite Metabolism (SMP0000041) via 3-Sulfinoalanine; Pyruvate Metabolism (SMP0000060) via Pyruvic acid; Glycine and Serine Metabolism (SMP0000004) via L-Cysteine; Taurine and Hypotaurine Metabolism (SMP0000021) via 3-Sulfinoalanine; Pantothenate and CoA Biosynthesis (SMP0000027) via L-Cysteine; Glutamate Metabolism (SMP0000072) via L-Glutamic acid, γ-Glutamylcysteine

## Proteins
Glutamate--cysteine ligase regulatory subunit (Gclm, O09172); Glutamate--cysteine ligase catalytic subunit (Gclc, P97494); Cysteine--tRNA ligase, cytoplasmic (Cars1, Q9ER72); Thiosulfate sulfurtransferase (Tst, P52196); Aspartate aminotransferase, cytoplasmic (Got1, P05201); Cystathionine gamma-lyase (Cth, Q8VCN5)

## Metabolites
3-Mercaptolactic acid; 3-Mercaptopyruvic acid; 3-Sulfinoalanine; 3-Sulfinylpyruvic acid; Adenosine diphosphate; Adenosine monophosphate; Adenosine triphosphate; Ammonia; Cyanide; Hydrogen sulfide; L-Cysteine; L-Glutamic acid; NAD; NADH; Oxoglutaric acid; Oxygen; Phosphoric acid; Pyrophosphate; Pyruvic acid; Sulfite; Thiocyanate; Water; γ-Glutamylcysteine

## References
PMID 9223101, PMID 9224945, PMID 15489334, PMID 9294003, PMID 16141072, PMID 21183079, PMID 11602353, PMID 3782150, PMID 3379636, PMID 15038791, PMID 18948540